A KEGG organism pathway
Organism: Apaloderma vittatum (bar-tailed trogon) (Eukaryotes > Animals > Birds > other Telluraves)
Projected from a reference pathway through KEGG orthologs, so not all of it need apply to this organism.

## Reactions
* beta-Carotene => Retinal. beta-Carotene + Oxygen <=> 2 Retinal (R00032, EC 1.13.11.63). Catalysed by beta-carotene 15,15'-dioxygenase: BCO1 (104276920).
* Retinal => Retinoate. Retinal + NAD+ + H2O <=> Retinoate + NADH + H+ (R02123, EC 1.2.1.36). Catalysed by retinal dehydrogenase: ALDH1A3 (104268147), 104276034, ALDH1A1 (104278500), 104278661.
* Retinoate => all-trans-Retinoyl-beta-glucuronide. Retinoate + UDP-glucuronate <=> all-trans-Retinoyl-beta-glucuronide + UDP (R02902, EC 2.4.1.17). Catalysed by glucuronosyltransferase: 104276930, UGT2A1 (104277208), 104278562, 104278565.
* Retinoate => all-trans-18-Hydroxyretinoic acid. Retinoate + [Reduced NADPH---hemoprotein reductase] + Oxygen <=> all-trans-18-Hydroxyretinoic acid + [Oxidized NADPH---hemoprotein reductase] + H2O (R08390, EC 1.14.14.1, 1.14.14.-). Catalysed by cytochrome P450 family 2 subfamily C: 104273142; cytochrome P450 family 3 subfamily A: 104269979; cytochrome P450 family 26 subfamily A: 104278084; cytochrome P450 family 26 subfamily B: 104277080.
* Retinoate => all-trans-5,6-Epoxyretinoic acid. Retinoate + NADPH + H+ + Oxygen <=> all-trans-5,6-Epoxyretinoic acid + NADP+ + H2O (R08391, EC 1.14.14.1). Catalysed by cytochrome P450 family 3 subfamily A: 104269979.
* Retinoate => all-trans-4-Hydroxyretinoic acid. Retinoate + [Reduced NADPH---hemoprotein reductase] + Oxygen <=> all-trans-4-Hydroxyretinoic acid + [Oxidized NADPH---hemoprotein reductase] + H2O (R08392, EC 1.14.14.1, 1.14.14.-). Catalysed by cytochrome P450 family 2 subfamily C: 104273142; cytochrome P450 family 2 subfamily W1: 104270692, 104270694; cytochrome P450 family 3 subfamily A: 104269979; cytochrome P450 family 26 subfamily A: 104278084; cytochrome P450 family 26 subfamily B: 104277080.
* Retinal => Retinoate. Retinal + Oxygen + H2O <=> Retinoate + Hydrogen peroxide (R02125, EC 1.2.3.1). Catalysed by aldehyde oxidase: 104275859.
* 11-cis-Retinal <=> 11-cis-Retinol. 11-cis-Retinol + NAD+ <=> 11-cis-Retinal + NADH + H+ (R03048, EC 1.1.1.-). Catalysed by retinol dehydrogenase 10: RDH10 (104271914).
* 11-cis-Retinal <=> 11-cis-Retinol. 11-cis-Retinol + NADP+ <=> 11-cis-Retinal + NADPH + H+ (R08380, EC 1.1.1.-). Catalysed by retinol dehydrogenase 10: RDH10.
* 9-cis-Retinal => 9-cis-Retinoic acid. 9-cis-Retinal + Oxygen + H2O <=> 9-cis-Retinoic acid + Hydrogen peroxide (R08384, EC 1.2.3.1). Catalysed by aldehyde oxidase: 104275859.
* 9-cis-Retinal => 9-cis-Retinoic acid. 9-cis-Retinal + NAD+ + H2O <=> 9-cis-Retinoic acid + NADH + H+ (R08385, EC 1.2.1.36). Catalysed by retinal dehydrogenase: ALDH1A3, 104276034, ALDH1A1, 104278661.
* 9-cis-Retinol <=> 9-cis-Retinal. 9-cis-Retinol + NADP+ <=> 9-cis-Retinal + NADPH + H+ (R08383, EC 1.1.1.-). Catalysed by retinol dehydrogenase 12: 104274754.
* Retinol <=> Retinal. Retinol + NAD+ <=> Retinal + NADH + H+ (R02124, EC 1.1.1.1, 1.1.1.105). Catalysed by S-(hydroxymethyl)glutathione dehydrogenase / alcohol dehydrogenase: 104273921; retinol dehydrogenase / 3alpha-hydroxysteroid dehydrogenase: DHRS9 (104278180); alcohol dehydrogenase 1/7: 104268248, 104268786, 104271483; all-trans-retinol dehydrogenase (NAD+): 104274809, SDR16C5 (104281401).
* Retinol <=> Retinal. Retinol + NADP+ <=> Retinal + NADPH + H+ (R08379, EC 1.1.1.300, 1.1.1.-). Catalysed by short-chain dehydrogenase/reductase 3: DHRS3 (104269010); retinol dehydrogenase 8: RDH8 (104271419); retinol dehydrogenase 10: RDH10; retinol dehydrogenase 12: 104274754.
* Retinyl ester => 11-cis-Retinol. Retinyl ester + H2O <=> 11-cis-Retinol + Fatty acid (R08388, EC 3.1.1.64). Catalysed by retinoid isomerohydrolase / lutein isomerase: RPE65 (104276684).
* Retinol => all-trans-3,4-Didehydroretinol. Retinol + 2 Reduced adrenal ferredoxin + 2 H+ + Oxygen <=> all-trans-3,4-Didehydroretinol + 2 Oxidized adrenal ferredoxin + 2 H2O (R11952, EC 1.14.19.53). Catalysed by all-trans-retinol 3,4-desaturase: 104274981.

## Compounds on the reference map, across all species
Retinal; Retinol; Retinoate; Rhodopsin; 11-cis-Retinol; Retinyl ester; beta-Carotene; 11-cis-Retinal; Retinyl palmitate; 11-cis-Retinyl palmitate; Bathorhodopsin; Lumirhodopsin; Metarhodopsin; Iodopsin; all-trans-Retinoyl-beta-glucuronide; all-trans-13,14-Dihydroretinol; 9-cis-Retinoic acid; all-trans-4-Hydroxyretinoic acid; all-trans-4-Oxoretinoic acid; all-trans-18-Hydroxyretinoic acid; all-trans-5,6-Epoxyretinoic acid; 9-cis-Retinal; 9-cis-Retinol; 4-Oxoretinol; all-trans-3,4-Didehydroretinol

The pathway described above: Retinol metabolism - Apaloderma vittatum (bar-tailed trogon)
KEGG pathway avit00830
Class: Metabolism > Metabolism of cofactors and vitamins
